superpathway of sucrose and starch metabolism I (non-photosynthetic tissue)

Organism: Daucus carota subsp. Sativus
Source: CarrotCyc enzyme list, placed on PMN pathways by enzyme name (computationally predicted pathway/genome database)

Identifier: PWYQT-4466
Sub-pathways: starch biosynthesis; sucrose degradation III (sucrose invertase)
Evidence in the reference record: computational

Reaction steps:
1. α-D-glucose 6-phosphate <=> β-D-glucose 6-phosphate (EC 5.1.3.15; GLUCOSE-6-PHOSPHATE-1-EPIMERASE-RXN; spontaneous)
   enzyme: D-glucose 6-phosphate 1-epimerase, encoded by DCAR_027734, DCAR_020133, DCAR_017300, DCAR_014689, DCAR_011257, DCAR_024425, DCAR_010460
2. UDP-α-D-glucose + diphosphate <=> α-D-glucopyranose 1-phosphate + UTP + H+ (EC 2.7.7.64, 2.7.7.9; GLUC1PURIDYLTRANS-RXN)
   no enzyme is linked to this step in the database
[starch biosynthesis]
3. β-D-fructofuranose 6-phosphate <=> α-D-glucose 6-phosphate (EC 5.3.1.9; PGLUCISOM-RXN)
   enzyme: glucose-6-phosphate isomerase, encoded by DCAR_009571, DCAR_020972
4. D-glucopyranose 6-phosphate <=> α-D-glucopyranose 1-phosphate (EC 5.4.2.2; PHOSPHOGLUCMUT-RXN)
   enzyme: phosphoglucomutase, encoded by DCAR_026791, DCAR_028187, DCAR_006435, DCAR_023589, DCAR_028186
5. H+ + α-D-glucopyranose 1-phosphate + ATP => ADP-α-D-glucose + diphosphate (EC 2.7.7.27; GLUC1PADENYLTRANS-RXN)
   enzyme: glucose-1-phosphate adenylyltransferase, encoded by DCAR_016951, DCAR_013816, DCAR_009968, DCAR_028975, DCAR_013815, DCAR_030612, DCAR_021075, DCAR_022985
6. ADP-α-D-glucose + a (1→4)-α-D-glucan => ADP + a (1→4)-α-D-glucan (EC 2.4.1.21; GLYCOGENSYN-RXN)
   enzyme: glycogen synthase, encoded by DCAR_020450, DCAR_008154, DCAR_005562, DCAR_010597, DCAR_027732, DCAR_027953
7. a (1→4)-α-D-glucan => a (1,6)-α-D-glucosyl-(1,4)-α-glucan (EC 2.4.1.18; RXN-14371)
   enzyme: 1,4-alpha-glucan branching enzyme, encoded by DCAR_009140, DCAR_013916, DCAR_016718, DCAR_016772, DCAR_031790
8. n (1,6)-α-D-glucosyl-(1,4)-α-glucan + n H2O => n maltooligosaccharide + n (1,6)-α-D-glucosyl-(1,4)-α-glucan (EC 3.2.1.68; RXN-14380)
   enzyme: Isoamylase, encoded by DCAR_019290, DCAR_002753, DCAR_010517
9. n (1,6)-α-D-glucosyl-(1,4)-α-glucan => n amylopectin (RXN-14374; location: chloroplast stroma)
   no enzyme is linked to this step in the database
10. ADP-α-D-glucose + n (1→4)-α-D-glucan => ADP + n α-amylose (EC 2.4.1.242; RXN-14378)
   no enzyme is linked to this step in the database
   follows step 6
11. n α-amylose => n amylopectin (EC 2.4.1.18; RXN-14372)
   no enzyme is linked to this step in the database
12. n amylopectin + α-amylose => n starch (RXN-14373)
   no enzyme is linked to this step in the database
   follows step 10, 9
[sucrose degradation III (sucrose invertase)]
13. sucrose + H2O => β-D-fructofuranose + D-glucopyranose (EC 3.2.1.26, 3.2.1.48; 3.2.1.48-RXN)
   no enzyme is linked to this step in the database
14. D-glucopyranose + ATP => D-glucopyranose 6-phosphate + ADP + H+ (EC 2.7.1.1, 2.7.1.2; GLUCOKIN-RXN)
   enzyme: hexokinase, encoded by DCAR_017932, DCAR_022962, DCAR_007586, DCAR_010230, DCAR_029969, DCAR_026354, DCAR_020096, DCAR_028657
15. β-D-fructofuranose + ATP => H+ + β-D-fructofuranose 6-phosphate + ADP (EC 2.7.1.4; FRUCTOKINASE-RXN)
   enzyme: fructokinase, encoded by DCAR_020209, DCAR_018140, DCAR_007340, DCAR_029969, DCAR_023946, DCAR_024129, DCAR_023945, DCAR_028446, DCAR_018739
   follows step 13

Genes (52): DCAR_027734, DCAR_020133, DCAR_017300, DCAR_014689, DCAR_011257, DCAR_024425, DCAR_010460, DCAR_009571, DCAR_020972, DCAR_026791, DCAR_028187, DCAR_006435, DCAR_023589, DCAR_028186, DCAR_016951, DCAR_013816, DCAR_009968, DCAR_028975, DCAR_013815, DCAR_030612, DCAR_021075, DCAR_022985, DCAR_020450, DCAR_008154, DCAR_005562, DCAR_010597, DCAR_027732, DCAR_027953, DCAR_009140, DCAR_013916, DCAR_016718, DCAR_016772, DCAR_031790, DCAR_019290, DCAR_002753, DCAR_010517, DCAR_017932, DCAR_022962, DCAR_007586, DCAR_010230, DCAR_029969, DCAR_026354, DCAR_020096, DCAR_028657, DCAR_020209, DCAR_018140, DCAR_007340, DCAR_023946, DCAR_024129, DCAR_023945, DCAR_028446, DCAR_018739
